Fatty acid beta-oxidation in Kocuria turfanensis

Class: Lipid metabolism. Proteins placed by automatic annotation (unreviewed entries).

Member: 3-hydroxyacyl-CoA dehydrogenase (EC 1.1.1.35). Genes: KTU01_21640 (A0A512IED7)
  a (3S)-3-hydroxyacyl-CoA + NAD(+) = a 3-oxoacyl-CoA + NADH + H(+) [RHEA:22432]
